# Quorum sensing - Xanthomonas rydalmerensis
KEGG pathway xry02024
Organism: Xanthomonas rydalmerensis (Prokaryotes > Bacteria > other Gammaproteobacteria > Xanthomonas)
Projected from a reference pathway through KEGG orthologs, so not all of it need apply to this organism.
Only part of this genome's gene assignments is listed here.
Class: Cellular Processes > Cellular community - prokaryotes

Genes:
  QN244_05515: phospholipase C, phosphocholine-specific [K01114; EC 3.1.4.3]
  ribA (QN244_03345): GTP cyclohydrolase II [K01497; EC 3.5.4.25]
  trpE (QN244_19875): anthranilate synthase component I [K01657; EC 4.1.3.27]
  QN244_19860: aminodeoxychorismate/anthranilate synthase component II [K01658; EC 4.1.3.27]
  QN244_11125: long-chain fatty acid--CoA ligase [K01897; EC 6.2.1.3]
  secA (QN244_17615): preprotein translocase subunit SecA [K03070; EC 7.4.2.8]
  secB (QN244_01020): preprotein translocase subunit SecB [K03071]
  secE (QN244_16845): preprotein translocase subunit SecE [K03073]
  secG (QN244_14055): preprotein translocase subunit SecG [K03075]
  secY (QN244_16680): preprotein translocase subunit SecY [K03076]
  ffh (QN244_15105): signal recognition particle subunit SRP54 [K03106; EC 3.6.5.4]
  ftsY (QN244_13860): fused signal recognition particle receptor [K03110]
  yajC (QN244_13020): preprotein translocase subunit YajC [K03210]
  yidC (QN244_21450): YidC/Oxa1 family membrane protein insertase [K03217]
  hfq (QN244_11990): host factor-I protein [K03666]
  trbL (QN244_09930): type IV secretion system protein TrbL [K07344]
  crp (QN244_19825): CRP/FNR family transcriptional regulator, cyclic AMP receptor protein [K10914]
  ribD (QN244_17815): diaminohydroxyphosphoribosylaminopyrimidine deaminase / 5-amino-6-(5-phosphoribosylamino)uracil reductase [K11752; EC 3.5.4.26, 1.1.1.193]
  QN244_11130: crotonase/enoyl-CoA hydratase family protein [K13816]
  trbB (QN244_09900): type IV secretion system protein TrbB [K20527; EC 7.4.2.8]
  trbE (QN244_09915): type IV secretion system protein TrbE [K20530; EC 7.4.2.8]
  trbG (QN244_09940): type IV secretion system protein TrbG [K20532]
